A KEGG organism pathway
Organism: Petrocella atlantisensis (Prokaryotes > Bacteria > Clostridia > Petrocella)
The steps and any description are KEGG's general ones. This genome's genes are matched to them by orthology.

Reaction sequence 1
1. L-Aspartate => 4-Phospho-L-aspartate. ATP + L-Aspartate <=> ADP + 4-Phospho-L-aspartate (R00480, EC 2.7.2.4). Catalysed by aspartate kinase: dapG (PATL70BA_0414), lysCA (PATL70BA_1009).
2. 4-Phospho-L-aspartate => L-Aspartate 4-semialdehyde. L-Aspartate 4-semialdehyde + Orthophosphate + NADP+ <=> 4-Phospho-L-aspartate + NADPH + H+ (R02291, EC 1.2.1.11). Catalysed by aspartate-semialdehyde dehydrogenase: asd (PATL70BA_3145).
3. L-Aspartate 4-semialdehyde => (2S,4S)-4-Hydroxy-2,3,4,5-tetrahydrodipicolinate. L-Aspartate 4-semialdehyde + Pyruvate <=> (2S,4S)-4-Hydroxy-2,3,4,5-tetrahydrodipicolinate + H2O (R10147, EC 4.3.3.7). Catalysed by 4-hydroxy-tetrahydrodipicolinate synthase: dapA (PATL70BA_1467).
4. (2S,4S)-4-Hydroxy-2,3,4,5-tetrahydrodipicolinate => 2,3,4,5-Tetrahydrodipicolinate. 2,3,4,5-Tetrahydrodipicolinate + NAD+ + H2O <=> (2S,4S)-4-Hydroxy-2,3,4,5-tetrahydrodipicolinate + NADH + H+ (R04198, EC 1.17.1.8). Catalysed by 4-hydroxy-tetrahydrodipicolinate reductase: dapB (PATL70BA_1468). Alternatively: 2,3,4,5-Tetrahydrodipicolinate + NADP+ + H2O <=> (2S,4S)-4-Hydroxy-2,3,4,5-tetrahydrodipicolinate + NADPH + H+ (R04199, EC 1.17.1.8). Catalysed by 4-hydroxy-tetrahydrodipicolinate reductase: dapB.
5. 2,3,4,5-Tetrahydrodipicolinate <=> LL-2,6-Diaminoheptanedioate. LL-2,6-Diaminoheptanedioate + 2-Oxoglutarate <=> 2,3,4,5-Tetrahydrodipicolinate + L-Glutamate + H2O (R07613, EC 2.6.1.83). Catalysed by LL-diaminopimelate aminotransferase: dapL (PATL70BA_0667).
6. LL-2,6-Diaminoheptanedioate <=> meso-2,6-Diaminoheptanedioate (R02735, EC 5.1.1.7). Catalysed by diaminopimelate epimerase: dapF (PATL70BA_0668).
7. meso-2,6-Diaminoheptanedioate => L-Lysine. meso-2,6-Diaminoheptanedioate <=> L-Lysine + CO2 (R00451, EC 4.1.1.20). Catalysed by diaminopimelate decarboxylase: lysA (PATL70BA_0610).

Further reactions
N6-(L-1,3-Dicarboxypropyl)-L-lysine <=> L-Lysine. N6-(L-1,3-Dicarboxypropyl)-L-lysine + NAD+ + H2O <=> L-Lysine + 2-Oxoglutarate + NADH + H+ (R00715, EC 1.5.1.7). Catalysed by saccharopine dehydrogenase (NAD+, L-lysine forming): PATL70BA_2246.
N-Succinyl-2-L-amino-6-oxoheptanedioate <=> N-Succinyl-LL-2,6-diaminoheptanedioate. N-Succinyl-LL-2,6-diaminoheptanedioate + 2-Oxoglutarate <=> N-Succinyl-2-L-amino-6-oxoheptanedioate + L-Glutamate (R04475, EC 2.6.1.17). Catalysed by acetylornithine/N-succinyldiaminopimelate aminotransferase: argD (PATL70BA_2955).
meso-2,6-Diaminoheptanedioate => UDP-N-acetylmuramoyl-L-alanyl-gamma-D-glutamyl-meso-2,6-diaminopimelate. ATP + UDP-N-acetylmuramoyl-L-alanyl-D-glutamate + meso-2,6-Diaminoheptanedioate <=> ADP + Orthophosphate + UDP-N-acetylmuramoyl-L-alanyl-gamma-D-glutamyl-meso-2,6-diaminopimelate (R02788, EC 6.3.2.13). Catalysed by UDP-N-acetylmuramoyl-L-alanyl-D-glutamate--2,6-diaminopimelate ligase: murE (PATL70BA_0488).
UDP-N-acetylmuramoyl-L-alanyl-gamma-D-glutamyl-meso-2,6-diaminopimelate => UDP-N-acetylmuramoyl-L-alanyl-D-glutamyl-6-carboxy-L-lysyl-D-alanyl-D-alanine. ATP + UDP-N-acetylmuramoyl-L-alanyl-gamma-D-glutamyl-meso-2,6-diaminopimelate + D-Alanyl-D-alanine <=> ADP + Orthophosphate + UDP-N-acetylmuramoyl-L-alanyl-D-glutamyl-6-carboxy-L-lysyl-D-alanyl-D-alanine (R04617, EC 6.3.2.10). Catalysed by UDP-N-acetylmuramoyl-tripeptide--D-alanyl-D-alanine ligase: murF (PATL70BA_0487).
L-Homoserine <=> L-Aspartate 4-semialdehyde. L-Homoserine + NAD+ <=> L-Aspartate 4-semialdehyde + NADH + H+ (R01773, EC 1.1.1.3). Catalysed by homoserine dehydrogenase: PATL70BA_1011.
L-Homoserine <=> L-Aspartate 4-semialdehyde. L-Homoserine + NADP+ <=> L-Aspartate 4-semialdehyde + NADPH + H+ (R01775, EC 1.1.1.3). Catalysed by homoserine dehydrogenase: PATL70BA_1011.

This pathway is Lysine biosynthesis - Petrocella atlantisensis.
KEGG pathway cbar00300
Class: Metabolism > Amino acid metabolism

Modules complete in this genome
Lysine biosynthesis, DAP aminotransferase pathway, aspartate => lysine (M00527)
